Pathway: triamterene pharmacodynamics pathway
Species: Canis lupus familiaris
Database: Rat Genome Database Pathway Ontology annotations
Description: The pathway of triamterene-target interaction and of the biochemical or physiological responses to drug. The drug blocks the epithelial sodium channels and is used in the treatment of hypertension. Genetic variations can cause differences in the response of the organism to the drug.
Identifier: PW:0001792
Parent terms: is a triamterene drug pathway
Evidence codes: ISO sequence orthology

Genes annotated directly: ISO from SMPDB (32):
- AQP1 (aquaporin 1)
- AQP2 (aquaporin 2)
- AQP3 (aquaporin 3)
- ATP1A1 (ATPase Na+/K+ transporting subunit alpha 1)
- ATP1A3 (ATPase Na+/K+ transporting subunit alpha 3)
- ATP1A4 (ATPase Na+/K+ transporting subunit alpha 4)
- ATP1B1 (ATPase Na+/K+ transporting subunit beta 1)
- ATP1B2 (ATPase Na+/K+ transporting subunit beta 2)
- ATP1B3 (ATPase Na+/K+ transporting subunit beta 3)
- ATP1B4 (ATPase Na+/K+ transporting family member beta 4)
- FXYD2 (FXYD domain containing ion transport regulator 2)
- NR3C2 (nuclear receptor subfamily 3 group C member 2)
- SCNN1A (sodium channel epithelial 1 subunit alpha)
- SCNN1B (sodium channel epithelial 1 subunit beta)
- SCNN1D (sodium channel epithelial 1 subunit delta)
- SCNN1G (sodium channel epithelial 1 subunit gamma)
- SLC12A1 (solute carrier family 12 member 1)
- SLC12A3 (solute carrier family 12 member 3)
- SLC12A6 (solute carrier family 12 member 6)
- SLC14A2 (solute carrier family 14 member 2)
- SLC1A1 (solute carrier family 1 member 1)
- SLC22A2 (solute carrier family 22 member 2)
- SLC22A6 (solute carrier family 22 member 6)
- SLC38A4 (solute carrier family 38 member 4)
- SLC3A1 (solute carrier family 3 member 1)
- SLC3A2 (solute carrier family 3 member 2)
- SLC6A20 (solute carrier family 6 member 20)
- SLC7A5 (solute carrier family 7 member 5)
- SLC7A6 (solute carrier family 7 member 6)
- SLC7A7 (solute carrier family 7 member 7)
- SLC7A8 (solute carrier family 7 member 8)
- SLC7A9 (solute carrier family 7 member 9)
